L-threonine biosynthesis in Fervidicella metallireducens AeB

Class: Amino-acid biosynthesis. Proteins placed by automatic annotation (unreviewed entries).

Sub-pathway: L-threonine from L-aspartate
Step 1 of 5: aspartate kinase (EC 2.7.2.4). Genes: Q428_09170 (A0A017RUB1), Q428_05695 (A0A017RW78)
  L-aspartate + ATP = 4-phospho-L-aspartate + ADP [RHEA:23776]
Step 3 of 5: homoserine dehydrogenase (EC 1.1.1.3). Genes: Q428_07385 (A0A017RV95)
  L-homoserine + NADP(+) = L-aspartate 4-semialdehyde + NADPH + H(+) [RHEA:15761]
